D-glycero-D-manno-heptose 7-phosphate biosynthesis in Acidithiobacillus thiooxidans ATCC 19377

Class: Carbohydrate biosynthesis. Proteins placed by automatic annotation (unreviewed entries).

Sub-pathway: D-glycero-alpha-D-manno-heptose 7-phosphate and D-glycero-beta-D-manno-heptose 7-phosphate from sedoheptulose 7-phosphate
Step 1 of 1: D-sedoheptulose-7-phosphate isomerase (EC 5.3.1.28). Genes: gmhA (GCD22_03569, A0A5P9XU49)
  2 D-sedoheptulose 7-phosphate = D-glycero-alpha-D-manno-heptose 7-phosphate + D-glycero-beta-D-manno-heptose 7-phosphate [RHEA:27489]
